A KEGG organism pathway
Organism: Agelaius tricolor (tricolored blackbird) (Eukaryotes > Animals > Birds > Passeriformes)
The steps and any description are KEGG's general ones. This genome's genes are matched to them by orthology.
Only part of this genome's gene assignments is listed here.

## Reactions
* Phosphatidylcholine <=> Arachidonate. Phosphatidylcholine + H2O <=> 1-Acyl-sn-glycero-3-phosphocholine + Arachidonate (R01317, EC 3.1.1.4). Catalysed by secretory phospholipase A2: PLA2G12A (139592214), 139593197, PLA2G12B (139595401), PLA2G10 (139598189), PLA2G1B (139598756), PLA2G3 (139598901), PROCA1 (139600062), 139600566, 139600695, 139600696; phospholipase B1, membrane-associated: PLB1 (139590394); cytosolic phospholipase A2: 139590129, PLA2G4F (139590133); calcium-independent phospholipase A2: PLA2G6 (139588016).
* Arachidonate => Prostaglandin G2. Arachidonate + 2 Oxygen <=> Prostaglandin G2 (R01590, EC 1.14.99.1). Catalysed by prostaglandin-endoperoxide synthase 1: PTGS1 (139603350); prostaglandin-endoperoxide synthase 2: PTGS2 (139594186).
* Prostaglandin G2 => Prostaglandin H2. Prostaglandin H2 + Acceptor + H2O <=> Prostaglandin G2 + Reduced acceptor (R00073, EC 1.14.99.1). Catalysed by prostaglandin-endoperoxide synthase 1: PTGS1; prostaglandin-endoperoxide synthase 2: PTGS2.
* Prostaglandin F2alpha => 15-Keto-prostaglandin F2alpha. Prostaglandin F2alpha + NAD+ <=> 15-Keto-prostaglandin F2alpha + NADH + H+ (R02683, EC 1.1.1.141). Catalysed by 15-hydroxyprostaglandin dehydrogenase (NAD): HPGD (139592362).
* Prostaglandin H2 <=> Prostaglandin E2 (R02265, EC 5.3.99.3). Catalysed by microsomal prostaglandin-E synthase 2: PTGES2 (139603248); microsomal prostaglandin-E synthase 1: PTGES (139603442); cytosolic prostaglandin-E synthase: PTGES3 (139604696).
* Prostaglandin E2 => (5Z,13E)-11alpha-Hydroxy-9,15-dioxoprost-5,13-dienoate. Prostaglandin E2 + NAD+ <=> (5Z,13E)-11alpha-Hydroxy-9,15-dioxoprost-5,13-dienoate + NADH + H+ (R02580, EC 1.1.1.141). Catalysed by 15-hydroxyprostaglandin dehydrogenase (NAD): HPGD.
* (5Z,13E)-11alpha-Hydroxy-9,15-dioxoprost-5,13-dienoate => (5Z)-11alpha-Hydroxy-9,15-dioxoprostanoate. (5Z)-11alpha-Hydroxy-9,15-dioxoprostanoate + NAD+ <=> (5Z,13E)-11alpha-Hydroxy-9,15-dioxoprost-5,13-dienoate + NADH + H+ (R04556, EC 1.3.1.48). Catalysed by prostaglandin reductase 3: PTGR3 (139604958); prostaglandin reductase 1: PTGR1 (139588804); prostaglandin reductase 2: PTGR2 (139590112).
* (5Z,13E)-11alpha-Hydroxy-9,15-dioxoprost-5,13-dienoate => (5Z)-11alpha-Hydroxy-9,15-dioxoprostanoate. (5Z)-11alpha-Hydroxy-9,15-dioxoprostanoate + NADP+ <=> (5Z,13E)-11alpha-Hydroxy-9,15-dioxoprost-5,13-dienoate + NADPH + H+ (R04557, EC 1.3.1.48). Catalysed by prostaglandin reductase 3: PTGR3; prostaglandin reductase 1: PTGR1; prostaglandin reductase 2: PTGR2.
* Prostaglandin E2 => Prostaglandin F2alpha. Prostaglandin F2alpha + NADP+ <=> Prostaglandin E2 + NADPH + H+ (R02581, EC 1.1.1.184, 1.1.1.189). Catalysed by carbonyl reductase 1: CBR1 (139591492).
* Prostaglandin H2 <=> Prostaglandin D2 (R02266, EC 5.3.99.2). Catalysed by prostaglandin-H2 D-isomerase: 139603172; prostaglandin-H2 D-isomerase / glutathione transferase: HPGDS (139592147).
* Prostaglandin H2 <=> Thromboxane A2 (R02268, EC 5.3.99.5). Catalysed by thromboxane-A synthase: TBXAS1 (139587802).
* Arachidonate => 15(S)-HPETE. Arachidonate + Oxygen <=> 15(S)-HPETE (R01593, EC 1.13.11.33). Catalysed by arachidonate 15-lipoxygenase (second type) / 8-lipoxygenase (S-type): ALOX15B (139586515).
* 15(S)-HPETE => (15S)-15-Hydroxy-5,8,11-cis-13-trans-eicosatetraenoate. 2 Glutathione + 15(S)-HPETE <=> Glutathione disulfide + (15S)-15-Hydroxy-5,8,11-cis-13-trans-eicosatetraenoate + H2O (R07035, EC 1.11.1.12). Catalysed by phospholipid-hydroperoxide glutathione peroxidase: GPX4 (139602157).
* Arachidonate => 5(S)-HPETE. Arachidonate + Oxygen <=> 5(S)-HPETE (R01595, EC 1.13.11.34). Catalysed by arachidonate 5-lipoxygenase: ALOX5 (139595580).
* 5(S)-HPETE => Leukotriene A4. 5(S)-HPETE <=> Leukotriene A4 + H2O (R03058, EC 1.13.11.34). Catalysed by arachidonate 5-lipoxygenase: ALOX5.
* Leukotriene A4 => Leukotriene B4. Leukotriene A4 + H2O <=> Leukotriene B4 (R03057, EC 3.3.2.6). Catalysed by leukotriene-A4 hydrolase: LTA4H (139588184).
* Leukotriene B4 => 12-Keto-leukotriene B4. Leukotriene B4 + NAD+ <=> 12-Keto-leukotriene B4 + H+ + NADH (R03863, EC 1.3.1.48). Catalysed by prostaglandin reductase 3: PTGR3; prostaglandin reductase 1: PTGR1; prostaglandin reductase 2: PTGR2.
* Leukotriene B4 => 12-Keto-leukotriene B4. Leukotriene B4 + NADP+ <=> 12-Keto-leukotriene B4 + H+ + NADPH (R03864, EC 1.3.1.48). Catalysed by prostaglandin reductase 3: PTGR3; prostaglandin reductase 1: PTGR1; prostaglandin reductase 2: PTGR2.
* Leukotriene A4 => Leukotriene C4. Leukotriene A4 + Glutathione <=> Leukotriene C4 (R03059, EC 4.4.1.20). Catalysed by leukotriene-C4 synthase: 139597716.
* Leukotriene C4 => Leukotriene D4. Leukotriene C4 + H2O <=> Leukotriene D4 + L-Glutamate (R09875, EC 3.4.19.14). Catalysed by gamma-glutamyltranspeptidase / glutathione hydrolase / leukotriene-C4 hydrolase: GGT1 (139598804), GGT5 (139598806).
* 5(S)-HPETE => 5(S)-HETE. 2 Glutathione + 5(S)-HPETE <=> Glutathione disulfide + 5(S)-HETE + H2O (R07034, EC 1.11.1.12). Catalysed by phospholipid-hydroperoxide glutathione peroxidase: GPX4.
* 12(S)-HPETE <=> Hepoxilin A3 (R07039, EC 5.4.4.7). Catalysed by hydroperoxy icosatetraenoate dehydratase/isomerase: 139586525.
* 12(S)-HPETE <=> Hepoxilin B3 (R07040, EC 5.4.4.7). Catalysed by hydroperoxy icosatetraenoate dehydratase/isomerase: 139586525.
* 12(S)-HPETE => 12(S)-HETE. 2 Glutathione + 12(S)-HPETE <=> Glutathione disulfide + 12(S)-HETE + H2O (R13043, EC 1.11.1.12). Catalysed by phospholipid-hydroperoxide glutathione peroxidase: GPX4.
* 12(S)-HPETE => 12-OxoETE. 12(S)-HPETE <=> 12-OxoETE + H2O (R13045, EC 4.2.1.152). Catalysed by hydroperoxy icosatetraenoate dehydratase/isomerase: 139586525.
* 12(R)-HPETE => 12-OxoETE. 12(R)-HPETE <=> 12-OxoETE + H2O (R13044, EC 4.2.1.152). Catalysed by hydroperoxy icosatetraenoate dehydratase/isomerase: 139586525.
* Arachidonate => 20-HETE. Arachidonate + [Reduced NADPH---hemoprotein reductase] + Oxygen <=> 20-HETE + [Oxidized NADPH---hemoprotein reductase] + H2O (R07041, EC 1.14.14.80). Catalysed by long-chain fatty acid omega-monooxygenase: CYP2U1 (139592225).
* Arachidonate => 19(S)-HETE. Arachidonate + [Reduced NADPH---hemoprotein reductase] + Oxygen <=> 19(S)-HETE + [Oxidized NADPH---hemoprotein reductase] + H2O (R07046, EC 1.14.14.80). Catalysed by long-chain fatty acid omega-monooxygenase: CYP2U1.
* 14,15-EET => 14,15-DHET. 14,15-EET + H2O <=> 14,15-DHET (R07108, EC 3.3.2.10). Catalysed by soluble epoxide hydrolase / lipid-phosphate phosphatase: EPHX2 (139584837).
* 11,12-EET => 11,12-DHET. 11,12-EET + H2O <=> 11,12-DHET (R07109, EC 3.3.2.10). Catalysed by soluble epoxide hydrolase / lipid-phosphate phosphatase: EPHX2.
* 8,9-EET => 8,9-DHET. 8,9-EET + H2O <=> 8,9-DHET (R07110, EC 3.3.2.10). Catalysed by soluble epoxide hydrolase / lipid-phosphate phosphatase: EPHX2.
* 5,6-EET => 5,6-DHET. 5,6-EET + H2O <=> 5,6-DHET (R07111, EC 3.3.2.10). Catalysed by soluble epoxide hydrolase / lipid-phosphate phosphatase: EPHX2.
* Arachidonate => 8(S)-HPETE. Arachidonate + Oxygen <=> 8(S)-HPETE (R07053, EC 1.13.11.-). Catalysed by arachidonate 15-lipoxygenase (second type) / 8-lipoxygenase (S-type): ALOX15B.

This pathway is Arachidonic acid metabolism - Agelaius tricolor (tricolored blackbird).
KEGG pathway atrc00590
Class: Metabolism > Lipid metabolism
